Organism: Labedaea rhizosphaerae. Proteins placed by automatic annotation (unreviewed entries).

Sub-pathway: 4-amino-2-methyl-5-diphosphomethylpyrimidine from 5-amino-1-(5-phospho-D-ribosyl)imidazole
Step 2 of 3: hydroxymethylpyrimidine kinase (EC 2.7.1.49); phosphooxymethylpyrimidine kinase (EC 2.7.4.7). Genes: EV186_101574 (A0A4R6SL89)
  4-amino-5-hydroxymethyl-2-methylpyrimidine + ATP = 4-amino-2-methyl-5-(phosphooxymethyl)pyrimidine + ADP + H(+) [RHEA:23096]
  4-amino-2-methyl-5-(phosphooxymethyl)pyrimidine + ATP = 4-amino-2-methyl-5-(diphosphooxymethyl)pyrimidine + ADP [RHEA:19893]

Sub-pathway: thiamine phosphate from 4-amino-2-methyl-5-diphosphomethylpyrimidine and 4-methyl-5-(2-phosphoethyl)-thiazole
Step 1 of 1: thiamine phosphate synthase (EC 2.5.1.3). Genes: thiE (EV186_101582, A0A4R6SKH5)
  4-methyl-5-(2-phosphooxyethyl)-thiazole + 4-amino-2-methyl-5-(diphosphooxymethyl)pyrimidine + H(+) = thiamine phosphate + diphosphate [RHEA:22328]
  2-(2-carboxy-4-methylthiazol-5-yl)ethyl phosphate + 4-amino-2-methyl-5-(diphosphooxymethyl)pyrimidine + 2 H(+) = thiamine phosphate + CO2 + diphosphate [RHEA:47848]
  2-[(2R,5Z)-2-carboxy-4-methylthiazol-5(2H)-ylidene]ethyl phosphate + 4-amino-2-methyl-5-(diphosphooxymethyl)pyrimidine + 2 H(+) = thiamine phosphate + CO2 + diphosphate [RHEA:47844]

Sub-pathway: thiamine diphosphate from thiamine phosphate
Step 1 of 1: thiamine-phosphate kinase (EC 2.7.4.16). Genes: thiL (EV186_103431, A0A4R6SCZ7), thiL (EV186_1031153, A0A4R6SE51)
  thiamine phosphate + ATP = thiamine diphosphate + ADP [RHEA:15913]

Not placed at a step:
Member: glycine oxidase (EC 1.4.3.19). Genes: EV186_101580 (A0A4R6SL05)
  glycine + O2 + H2O = glyoxylate + H2O2 + NH4(+) [RHEA:11532]
Member: phosphomethylpyrimidine synthase (EC 4.1.99.17). Genes: thiC (EV186_101573, A0A4R6SM38)
  5-amino-1-(5-phospho-beta-D-ribosyl)imidazole + S-adenosyl-L-methionine = 4-amino-2-methyl-5-(phosphooxymethyl)pyrimidine + CO + 5'-deoxyadenosine + formate + L-methionine + 3 H(+) [RHEA:24840]
Member: thiazole synthase (EC 2.8.1.10). Genes: thiG (EV186_101578, A0A4V3D069)
  [ThiS sulfur-carrier protein]-C-terminal-Gly-aminoethanethioate + 2-iminoacetate + 1-deoxy-D-xylulose 5-phosphate = [ThiS sulfur-carrier protein]-C-terminal Gly-Gly + 2-[(2R,5Z)-2-carboxy-4-methylthiazol-5(2H)-ylidene]ethyl phosphate + 2 H2O + H(+) [RHEA:26297]

Pathway: thiamine diphosphate biosynthesis (cofactor biosynthesis) in Labedaea rhizosphaerae.
